Cellular respiration > oxidative phosphorylation > NADH dehydrogenase complex > non-core modules > component NDUFC1
Lotus japonicus, MapMan bin assignment (PLAZA 5.0)

Identifier: 2.4.1.4.6
Parent bin: Cellular respiration > oxidative phosphorylation > NADH dehydrogenase complex > non-core modules

Genes assigned to this bin (1):
- Lj1g0008169
